Organism: Dyella japonica A8. Proteins placed by automatic annotation (unreviewed entries).

Member: aconitate hydratase (EC 4.2.1.3); 2-methylcitrate dehydratase (EC 4.2.1.79). Genes: prpD (HY57_16095, A0A075K3P0)
  citrate = D-threo-isocitrate [RHEA:10336]
  (2S,3S)-2-methylcitrate = 2-methyl-cis-aconitate + H2O [RHEA:17725]
Member: aconitate hydratase (EC 4.2.1.3); 2-methylisocitrate dehydratase (EC 4.2.1.99). Genes: HY57_11880 (A0A075K248)
  citrate = D-threo-isocitrate [RHEA:10336]
  (2S,3R)-3-hydroxybutane-1,2,3-tricarboxylate = 2-methyl-cis-aconitate + H2O [RHEA:17941]
Member: methylisocitrate lyase (EC 4.1.3.30). Genes: prpB (HY57_16150, A0A075K347)
  (2S,3R)-3-hydroxybutane-1,2,3-tricarboxylate = pyruvate + succinate [RHEA:16809]

Pathway: propanoate degradation (organic acid metabolism) in Dyella japonica A8.
